Selenocysteinyl-tRNA(Sec) biosynthesis in Halocatena pleomorpha

Class: Aminoacyl-tRNA biosynthesis. Proteins placed by automatic annotation (unreviewed entries).

Sub-pathway: L-seryl-tRNA(Sec) from L-serine and tRNA(Sec)
Step 1 of 1: serine--tRNA ligase (EC 6.1.1.11). Genes: serS (EIK79_01740, A0A3P3RJ25)
  tRNA(Sec) + L-serine + ATP = L-seryl-tRNA(Sec) + AMP + diphosphate + H(+) [RHEA:42580]
  tRNA(Ser) + L-serine + ATP = L-seryl-tRNA(Ser) + AMP + diphosphate + H(+) [RHEA:12292]
